One subsystem of EMBL GEMs Arenitalea lutea P7 3 5, a genome-scale metabolic model of Arenitalea lutea P7 3 5: 3 reactions and 3 genes.
The model file names no subsystems; reactions are grouped by the subsystem or pathway that their identifiers have in BiGG, VMH, KEGG or MetaCyc, so a group may be only a fragment of its pathway.

1. ACP1 FMN, EC 3.1.3.2
   FMN + H2O => Phosphate + Riboflavin  (cytosol)
   Genes: WP_026010065.1

2. GTP cyclohydrolase II
   GTP + 3 H2O => Formate + 2 H+ + Diphosphate + 2 5 Diamino 6 hydroxy 4 5 phosphoribosylamino pyrimidine  (cytosol)
   Genes: WP_026010040.1

3. Diaminohydroxyphosphoribosylaminopyrimidine deaminase
   H+ + H2O + 2 5 Diamino 6 hydroxy 4 5 phosphoribosylamino pyrimidine => 5-Amino-6-(5'-phosphoribosylamino)uracil + Ammonium  (cytosol)
   Genes: WP_026009942.1

Genes: WP_026010065.1, WP_026009942.1, WP_026010040.1

Subsystem: Riboflavin metabolism